Carbohydrate metabolism > oxidative pentose phosphate pathway > non-oxidative phase > transketolase
Arabidopsis thaliana, MapMan bin assignment (PLAZA 5.0)

Identifier: 3.9.2.3
Parent bin: Carbohydrate metabolism > oxidative pentose phosphate pathway > non-oxidative phase

Genes assigned to this bin (2):
- AT2G45290 (Transketolase)
- AT3G60750 (Transketolase)
